# Fluorobenzoate degradation - Burkholderia thailandensis E254
KEGG pathway bthe00364
Organism: Burkholderia thailandensis E254 (Prokaryotes > Bacteria > Betaproteobacteria > Burkholderia)
The steps and any description are KEGG's general ones. This genome's genes are matched to them by orthology.
Class: Metabolism > Xenobiotics biodegradation and metabolism

## Reactions
* 2-Fluorobenzoate => 2-Fluorocyclohexadiene-cis,cis-1,2-diol-1-carboxylate. 2-Fluorobenzoate + NADH + H+ + Oxygen <=> 2-Fluorocyclohexadiene-cis,cis-1,2-diol-1-carboxylate + NAD+ (R08100, EC 1.14.12.10). Catalysed by benzoate/toluate 1,2-dioxygenase subunit alpha: benA (BTN_5254); benzoate/toluate 1,2-dioxygenase subunit beta: benB (BTN_5253); benzoate/toluate 1,2-dioxygenase reductase component: benC (BTN_5252).
* 2-Fluorobenzoate => 6-Fluorocyclohexadiene-cis,cis-1,2-diol-1-carboxylate. 2-Fluorobenzoate + NADH + H+ + Oxygen <=> 6-Fluorocyclohexadiene-cis,cis-1,2-diol-1-carboxylate + NAD+ (R08101, EC 1.14.12.10). Catalysed by benzoate/toluate 1,2-dioxygenase subunit alpha: benA; benzoate/toluate 1,2-dioxygenase subunit beta: benB; benzoate/toluate 1,2-dioxygenase reductase component: benC.
* 3-Fluorocatechol => 2-Fluoro-cis,cis-muconate. 3-Fluorocatechol + Oxygen <=> 2-Fluoro-cis,cis-muconate (R08114, EC 1.13.11.1). Catalysed by catechol 1,2-dioxygenase: catA (BTN_5264).
* 5-Fluoromuconolactone => 2-Maleylacetate. 5-Fluoromuconolactone + H2O <=> 2-Maleylacetate + Hydrofluoric acid (R08120, EC 3.1.1.45). Catalysed by carboxymethylenebutenolidase: BTN_5390, BTN_853.
* 4-Fluorocatechol => 3-Fluoro-cis,cis-muconate. 4-Fluorocatechol + Oxygen <=> 3-Fluoro-cis,cis-muconate (R08115, EC 1.13.11.1). Catalysed by catechol 1,2-dioxygenase: catA.
* 3-Fluoro-cis,cis-muconate <=> 4-Fluoromuconolactone (R08116, EC 5.5.1.1). Catalysed by muconate cycloisomerase: catB (BTN_5265).
* 4-Fluoromuconolactone => 2-Maleylacetate. 4-Fluoromuconolactone + H2O <=> 2-Maleylacetate + Hydrofluoric acid (R08121, EC 3.1.1.45). Catalysed by carboxymethylenebutenolidase: BTN_5390, BTN_853.
* 3-Fluorobenzoate => 3-Fluorocyclohexadiene-cis,cis-1,2-diol-1-carboxylate. 3-Fluorobenzoate + NADH + Oxygen + H+ <=> 3-Fluorocyclohexadiene-cis,cis-1,2-diol-1-carboxylate + NAD+ (R08108, EC 1.14.12.10). Catalysed by benzoate/toluate 1,2-dioxygenase subunit alpha: benA; benzoate/toluate 1,2-dioxygenase subunit beta: benB; benzoate/toluate 1,2-dioxygenase reductase component: benC.
* 3-Fluorocyclohexadiene-cis,cis-1,2-diol-1-carboxylate => 3-Fluorocatechol. 3-Fluorocyclohexadiene-cis,cis-1,2-diol-1-carboxylate + NAD+ <=> 3-Fluorocatechol + NADH + CO2 + H+ (R08111, EC 1.3.1.25). Catalysed by dihydroxycyclohexadiene carboxylate dehydrogenase: BTN_5251.
* 3-Fluorobenzoate => 5-Fluorocyclohexadiene-cis,cis-1,2-diol-1-carboxylate. 3-Fluorobenzoate + NADH + H+ + Oxygen <=> 5-Fluorocyclohexadiene-cis,cis-1,2-diol-1-carboxylate + NAD+ (R08109, EC 1.14.12.10). Catalysed by benzoate/toluate 1,2-dioxygenase subunit alpha: benA; benzoate/toluate 1,2-dioxygenase subunit beta: benB; benzoate/toluate 1,2-dioxygenase reductase component: benC.
* 5-Fluorocyclohexadiene-cis,cis-1,2-diol-1-carboxylate => 4-Fluorocatechol. 5-Fluorocyclohexadiene-cis,cis-1,2-diol-1-carboxylate + NAD+ <=> 4-Fluorocatechol + NADH + CO2 + H+ (R08112, EC 1.3.1.25). Catalysed by dihydroxycyclohexadiene carboxylate dehydrogenase: BTN_5251.
* 4-Fluorobenzoate => 4-Fluorocyclohexadiene-cis,cis-1,2-diol-1-carboxylate. 4-Fluorobenzoate + NADH + H+ + Oxygen <=> 4-Fluorocyclohexadiene-cis,cis-1,2-diol-1-carboxylate + NAD+ (R08110, EC 1.14.12.10). Catalysed by benzoate/toluate 1,2-dioxygenase subunit alpha: benA; benzoate/toluate 1,2-dioxygenase subunit beta: benB; benzoate/toluate 1,2-dioxygenase reductase component: benC.
* 4-Fluorocyclohexadiene-cis,cis-1,2-diol-1-carboxylate => 4-Fluorocatechol. 4-Fluorocyclohexadiene-cis,cis-1,2-diol-1-carboxylate + NAD+ <=> 4-Fluorocatechol + NADH + CO2 + H+ (R08113, EC 1.3.1.25). Catalysed by dihydroxycyclohexadiene carboxylate dehydrogenase: BTN_5251.
